Glycolysis in Vibrio parahaemolyticus RIMD 2210633 RIMD 2210633 sub RIMD 2210633

Genome GCF_000196095.1 (Gammaproteobacteria); 10 of 18 orthologous groups present.

- Pgi, Glucose-6-phosphate isomerase (COG0166; EC 5.3.1.9): VP_RS13410 (WP_005455828.1, 550 aa)
  alpha-D-glucose 6-phosphate = beta-D-fructose 6-phosphate
- PfkA, 6-phosphofructokinase, ATP- or PPi-dependent (COG0205; EC 2.7.1.11;EC 2.7.1.90): VP_RS14045 (WP_005460467.1, 320 aa)
  beta-D-fructose 6-phosphate + ATP = beta-D-fructose 1,6-bisphosphate + ADP + H(+); beta-D-fructose 6-phosphate + diphosphate = beta-D-fructose 1,6-bisphosphate + phosphate + H(+)
- RbsK, 6-phosphofructokinase, ribokinase family (COG0524; EC 2.7.1.11): VP_RS05505 (WP_005459989.1, 434 aa), VP_RS15640 (WP_005482884.1, 309 aa), VP_RS19175 (WP_005454049.1, 434 aa), VP_RS20365 (WP_005463705.1, 305 aa), VP_RS23320 (WP_005477410.1, 325 aa)
  beta-D-fructose 6-phosphate + ATP = beta-D-fructose 1,6-bisphosphate + ADP + H(+)
- Fba, Fructose bisphosphate aldolase, class II (COG0191; EC 4.1.2.13): VP_RS12645 (WP_005482445.1, 358 aa)
  beta-D-fructose 1,6-bisphosphate = D-glyceraldehyde 3-phosphate + dihydroxyacetone phosphate
- TpiA, Triosephosphate isomerase (COG0149; EC 5.3.1.1): VP_RS01175 (WP_005466271.1, 256 aa)
  D-glyceraldehyde 3-phosphate = dihydroxyacetone phosphate
- GapA, Glyceraldehyde-3-phosphate dehydrogenase (COG0057; EC 1.2.1.12): VP_RS10480 (WP_005479552.1, 331 aa), VP_RS12655 (WP_005461726.1, 345 aa), VP_RS14700 (WP_005478987.1, 333 aa), VP_RS21065 (WP_005477274.1, 477 aa)
  D-glyceraldehyde 3-phosphate + phosphate + NAD(+) = (2R)-3-phospho-glyceroyl phosphate + NADH + H(+)
- Pgk, 3-phosphoglycerate kinase (COG0126; EC 2.7.2.3): VP_RS12650 (WP_005482432.1, 386 aa)
  (2R)-3-phosphoglycerate + ATP = (2R)-3-phospho-glyceroyl phosphate + ADP
- GpmI, Phosphoglycerate mutase, BPG-independent (COG0696; EC 5.4.2.12): VP_RS13930 (WP_005456931.1, 510 aa)
  (2R)-2-phosphoglycerate = (2R)-3-phosphoglycerate
- Eno, Enolase (COG0148; EC 4.2.1.11): VP_RS12470 (WP_005455579.1, 433 aa)
  (2R)-2-phosphoglycerate = phosphoenolpyruvate + H2O
- PykF, Pyruvate kinase (COG0469; EC 2.7.1.40): VP_RS01720 (WP_005453794.1, 470 aa), VP_RS09910 (WP_005453949.1, 480 aa), VP_RS19120 (WP_005479141.1, 492 aa)
  pyruvate + ATP = phosphoenolpyruvate + ADP + H(+)
Not found in this genome: Glk (COG0837), Hxk (COG5026), OxdD (COG2140), Pfk2 (COG4809), Fba1 (COG3588), FbaB (COG1830), GpmA (COG0588), ApgM (COG3635)
